Pathway: One carbon pool by folate - Peptostreptococcus equinus
KEGG pathway peb00670
Organism: Peptostreptococcus equinus (Prokaryotes > Bacteria > Clostridia > Peptostreptococcus)
Projected from a reference pathway through KEGG orthologs, so not all of it need apply to this organism.
Class: Metabolism > Metabolism of cofactors and vitamins

C1-unit interconversion, prokaryotes (module M00140, complete in this genome)
1. Tetrahydrofolate <=> 5,10-Methylenetetrahydrofolate. 5,10-Methylenetetrahydrofolate + Glycine + H2O <=> Tetrahydrofolate + L-Serine (R00945, EC 2.1.2.1). Catalysed by glycine hydroxymethyltransferase: O0R46_09070.
2. 5,10-Methylenetetrahydrofolate <=> 5,10-Methenyltetrahydrofolate. 5,10-Methylenetetrahydrofolate + NADP+ <=> 5,10-Methenyltetrahydrofolate + NADPH (R01220, EC 1.5.1.5). Catalysed by methylenetetrahydrofolate dehydrogenase (NADP+) / methenyltetrahydrofolate cyclohydrolase: O0R46_01725.
3. 5,10-Methenyltetrahydrofolate <=> 10-Formyltetrahydrofolate. 5,10-Methenyltetrahydrofolate + H2O <=> 10-Formyltetrahydrofolate + H+ (R01655, EC 3.5.4.9). Catalysed by methylenetetrahydrofolate dehydrogenase (NADP+) / methenyltetrahydrofolate cyclohydrolase: O0R46_01725; methenyltetrahydrofolate cyclohydrolase: O0R46_01720.
4. 10-Formyltetrahydrofolate <=> Tetrahydrofolate. Tetrahydrofolate + Formate + ATP <=> ADP + Orthophosphate + 10-Formyltetrahydrofolate (R00943, EC 6.3.4.3). Catalysed by formate--tetrahydrofolate ligase: O0R46_01715.

Further reactions
* 5,10-Methylenetetrahydrofolate <=> Dihydrofolate. dUMP + 5,10-Methylenetetrahydrofolate <=> Dihydrofolate + dTMP (R02101, EC 2.1.1.45). Catalysed by thymidylate synthase: O0R46_05950.
* Dihydrofolate <=> Tetrahydrofolate. Tetrahydrofolate + NAD+ <=> Dihydrofolate + NADH + H+ (R00936, EC 1.5.1.3). Catalysed by dihydrofolate reductase: O0R46_05955.
* Dihydrofolate <=> Tetrahydrofolate. Tetrahydrofolate + NADP+ <=> Dihydrofolate + NADPH + H+ (R00939, EC 1.5.1.3). Catalysed by dihydrofolate reductase: O0R46_05955.
* Folinic acid => 5,10-Methenyltetrahydrofolate. ATP + Folinic acid + H+ <=> ADP + Orthophosphate + 5,10-Methenyltetrahydrofolate (R02301, EC 6.3.3.2). Catalysed by 5-formyltetrahydrofolate cyclo-ligase: O0R46_01345.
* 5,10-Methenyltetrahydrofolate => Tetrahydrofolate. 5'-Phosphoribosylglycinamide + 5,10-Methenyltetrahydrofolate + H2O <=> 5'-Phosphoribosyl-N-formylglycinamide + Tetrahydrofolate (R04326, EC 2.1.2.2). Catalysed by phosphoribosylglycinamide formyltransferase 1: purN (O0R46_07430).
* 10-Formyltetrahydrofolate => Tetrahydrofolate. L-Methionyl-tRNA + 10-Formyltetrahydrofolate <=> Tetrahydrofolate + N-Formylmethionyl-tRNA (R03940, EC 2.1.2.9). Catalysed by methionyl-tRNA formyltransferase: fmt (O0R46_06375).
* 10-Formyltetrahydrofolate <=> Tetrahydrofolate. 10-Formyltetrahydrofolate + 5'-Phosphoribosylglycinamide <=> Tetrahydrofolate + 5'-Phosphoribosyl-N-formylglycinamide (R04325, EC 2.1.2.2). Catalysed by phosphoribosylglycinamide formyltransferase 1: purN.
* 10-Formyltetrahydrofolate <=> Tetrahydrofolate. 10-Formyltetrahydrofolate + 1-(5'-Phosphoribosyl)-5-amino-4-imidazolecarboxamide <=> Tetrahydrofolate + 1-(5'-Phosphoribosyl)-5-formamido-4-imidazolecarboxamide (R04560, EC 2.1.2.3). Catalysed by phosphoribosylaminoimidazolecarboxamide formyltransferase / IMP cyclohydrolase: purH (O0R46_07425).
* Folate => Tetrahydrofolate. Tetrahydrofolate + 2 NAD+ <=> Folate + 2 NADH + 2 H+ (R00937, EC 1.5.1.3). Catalysed by dihydrofolate reductase: O0R46_05955.
* Folate => Tetrahydrofolate. Tetrahydrofolate + 2 NADP+ <=> Folate + 2 NADPH + 2 H+ (R00940, EC 1.5.1.3). Catalysed by dihydrofolate reductase: O0R46_05955.
* Folate <=> Dihydrofolate. Dihydrofolate + NAD+ <=> Folate + NADH + H+ (R02235, EC 1.5.1.3). Catalysed by dihydrofolate reductase: O0R46_05955.
* Folate <=> Dihydrofolate. Dihydrofolate + NADP+ <=> Folate + NADPH + H+ (R02236, EC 1.5.1.3). Catalysed by dihydrofolate reductase: O0R46_05955.

Modules complete in this genome
* C1-unit interconversion, prokaryotes (M00140)
